A KEGG organism pathway
Organism: Nonlabens ulvanivorans (Prokaryotes > Bacteria > Bacteroidota > Nonlabens)
Projected from a reference pathway through KEGG orthologs, so not all of it need apply to this organism.
Only part of this genome's gene assignments is listed here.

Genes:
  R1T42_07710: glycoside hydrolase family 30 protein [K01201; EC 3.2.1.45]
  hutH (R1T42_05700): histidine ammonia-lyase [K01745; EC 4.3.1.3]
  R1T42_02235: SDR family oxidoreductase [K04708; EC 1.1.1.102]

Name of this pathway: Cornified envelope formation - Nonlabens ulvanivorans
KEGG pathway nul04382
Class: Organismal Systems > Development and regeneration
